Organism: Dioscorea dumetorum
Source: MapMan bin assignment (PLAZA 5.0)

Genes assigned to this bin (2):
- DDU581G0005
- DDU125G0033

MapMan bin: Photosynthesis > photophosphorylation > ATP synthase complex > peripheral CF1 subcomplex > subunit beta
Identifier: 1.1.9.2.2
Parent bin: Photosynthesis > photophosphorylation > ATP synthase complex > peripheral CF1 subcomplex
